Molybdopterin biosynthesis in Mongoliitalea daihaiensis X100-76

Genome GCF_021596945.1 (Bacteroidota); 7 of 12 orthologous groups present.

- MoaA, GTP 3',8-cyclase MoaA (COG2896; EC 4.1.99.22): IPZ59_RS12190 (WP_236136324.1, 326 aa)
- MoaC, Molybdenum cofactor biosynthesis enzyme MoaC (COG0315; EC 4.6.1.17): IPZ59_RS12155 (WP_236136317.1, 304 aa)
- MoaE, Molybdopterin synthase catalytic subunit MoaE (COG0314; EC 2.8.1.12): IPZ59_RS12160 (WP_236136318.1, 148 aa)
- MoaD, Molybdopterin synthase sulfur carrier subunit MoaD (COG1977; EC 2.8.1.12): IPZ59_RS12170 (WP_236136320.1, 75 aa)
- ThiF, Molybdopterin biosynthesis adenylyltransferase (COG0476; EC 2.7.7.80): IPZ59_RS12165 (WP_236136319.1, 359 aa), IPZ59_RS14615 (WP_236136788.1, 242 aa)
- MoeA, Molybdopterin Mo-transferase (COG0303; EC 2.10.1.1): IPZ59_RS12185 (WP_236136323.1, 391 aa)
- MoaB, Molybdopterin adenylyltransferase MoaB/MogA (COG0521; EC 2.7.7.75): IPZ59_RS12155 (WP_236136317.1, 304 aa)
Not found in this genome: ModA (COG0725), ModB (COG4149), ModC (COG4148), MobA (COG0746), MobB (COG1763)
